A KEGG organism pathway
Organism: Galbibacter sp. BG1 (Prokaryotes > Bacteria > Bacteroidota > Galbibacter)
Derived from the reference map by orthology, which does not show that the pathway is active here.
Only part of this genome's gene assignments is listed here.

[Interactions and regulation (reference wiring, genes placed by orthology)]
  lpxA activates KDO2-lipid A.

[Genes]
  lpxA (HX109_14805): acyl-ACP--UDP-N-acetylglucosamine O-acyltransferase [K00677; EC 2.3.1.129]
  HX109_01460: N-acetylmuramoyl-L-alanine amidase [K01448; EC 3.5.1.28]
  HX109_11195: peptidylprolyl isomerase [K03767; EC 5.2.1.8]
  HX109_15760: peptidylprolyl isomerase [K03767; EC 5.2.1.8]

The pathway described above: Cationic antimicrobial peptide (CAMP) resistance - Galbibacter sp. BG1
KEGG pathway gaa01503
Class: Human Diseases > Drug resistance: antimicrobial
